A KEGG organism pathway
Organism: Lactobacillus amylolyticus (Prokaryotes > Bacteria > Bacilli > Lactobacillus)
The steps and any description are KEGG's general ones. This genome's genes are matched to them by orthology.

Reaction sequence 1
(1) Acetyl-[acyl-carrier protein] + Malonyl-[acyl-carrier protein] => Acetoacetyl-[acp]. Acetyl-[acyl-carrier protein] + Malonyl-[acyl-carrier protein] <=> Acetoacetyl-[acp] + CO2 + Acyl-carrier protein (R04355, EC 2.3.1.179). Catalysed by 3-oxoacyl-[acyl-carrier-protein] synthase II: B1745_07820.
(2) Acetoacetyl-[acp] <=> (3R)-3-Hydroxybutanoyl-[acyl-carrier protein]. (3R)-3-Hydroxybutanoyl-[acyl-carrier protein] + NADP+ <=> Acetoacetyl-[acp] + NADPH + H+ (R04533, EC 1.1.1.100). Catalysed by 3-oxoacyl-[acyl-carrier protein] reductase: B1745_07825, B1745_04815.
(3) (3R)-3-Hydroxybutanoyl-[acyl-carrier protein] <=> But-2-enoyl-[acyl-carrier protein]. (3R)-3-Hydroxybutanoyl-[acyl-carrier protein] <=> But-2-enoyl-[acyl-carrier protein] + H2O (R04428, EC 4.2.1.59). Catalysed by 3-hydroxyacyl-[acyl-carrier-protein] dehydratase: B1745_07850, B1745_07810.
(4) But-2-enoyl-[acyl-carrier protein] <=> Butyryl-[acp]. Butyryl-[acp] + NAD+ <=> But-2-enoyl-[acyl-carrier protein] + NADH + H+ (R04429, EC 1.3.1.9). Catalysed by enoyl-[acyl-carrier protein] reductase I: B1745_07790. Alternatively: Butyryl-[acp] + NADP+ <=> But-2-enoyl-[acyl-carrier protein] + NADPH + H+ (R04430, EC 1.3.1.10). Catalysed by enoyl-[acyl-carrier protein] reductase I: B1745_07790.
(5) Butyryl-[acp] + Malonyl-[acyl-carrier protein] => 3-Oxohexanoyl-[acp]. Butyryl-[acp] + Malonyl-[acyl-carrier protein] <=> 3-Oxohexanoyl-[acp] + CO2 + Acyl-carrier protein (R04952, EC 2.3.1.179). Catalysed by 3-oxoacyl-[acyl-carrier-protein] synthase II: B1745_07820.
(6) 3-Oxohexanoyl-[acp] <=> (3R)-3-Hydroxyhexanoyl-[acyl-carrier protein]. (3R)-3-Hydroxyhexanoyl-[acyl-carrier protein] + NADP+ <=> 3-Oxohexanoyl-[acp] + NADPH + H+ (R04953, EC 1.1.1.100). Catalysed by 3-oxoacyl-[acyl-carrier protein] reductase: B1745_07825, B1745_04815.
(7) (3R)-3-Hydroxyhexanoyl-[acyl-carrier protein] <=> trans-Hex-2-enoyl-[acp]. (3R)-3-Hydroxyhexanoyl-[acyl-carrier protein] <=> trans-Hex-2-enoyl-[acp] + H2O (R04954, EC 4.2.1.59). Catalysed by 3-hydroxyacyl-[acyl-carrier-protein] dehydratase: B1745_07850, B1745_07810.
(8) trans-Hex-2-enoyl-[acp] <=> Hexanoyl-[acp]. Hexanoyl-[acp] + NAD+ <=> trans-Hex-2-enoyl-[acp] + NADH + H+ (R04955, EC 1.3.1.9). Catalysed by enoyl-[acyl-carrier protein] reductase I: B1745_07790. Alternatively: Hexanoyl-[acp] + NADP+ <=> trans-Hex-2-enoyl-[acp] + NADPH + H+ (R04956, EC 1.3.1.10). Catalysed by enoyl-[acyl-carrier protein] reductase I: B1745_07790.
(9) Hexanoyl-[acp] + Malonyl-[acyl-carrier protein] => 3-Oxooctanoyl-[acp]. Hexanoyl-[acp] + Malonyl-[acyl-carrier protein] <=> 3-Oxooctanoyl-[acp] + CO2 + Acyl-carrier protein (R04957, EC 2.3.1.179). Catalysed by 3-oxoacyl-[acyl-carrier-protein] synthase II: B1745_07820.
(10) 3-Oxooctanoyl-[acp] <=> (3R)-3-Hydroxyoctanoyl-[acyl-carrier protein]. (3R)-3-Hydroxyoctanoyl-[acyl-carrier protein] + NADP+ <=> 3-Oxooctanoyl-[acp] + NADPH + H+ (R04536, EC 1.1.1.100). Catalysed by 3-oxoacyl-[acyl-carrier protein] reductase: B1745_07825, B1745_04815.
(11) (3R)-3-Hydroxyoctanoyl-[acyl-carrier protein] <=> trans-Oct-2-enoyl-[acp]. (3R)-3-Hydroxyoctanoyl-[acyl-carrier protein] <=> trans-Oct-2-enoyl-[acp] + H2O (R04537, EC 4.2.1.59). Catalysed by 3-hydroxyacyl-[acyl-carrier-protein] dehydratase: B1745_07850, B1745_07810.
(12) trans-Oct-2-enoyl-[acp] <=> Octanoyl-[acp]. Octanoyl-[acp] + NAD+ <=> trans-Oct-2-enoyl-[acp] + NADH + H+ (R04958, EC 1.3.1.9). Catalysed by enoyl-[acyl-carrier protein] reductase I: B1745_07790. Alternatively: Octanoyl-[acp] + NADP+ <=> trans-Oct-2-enoyl-[acp] + NADPH + H+ (R04959, EC 1.3.1.10). Catalysed by enoyl-[acyl-carrier protein] reductase I: B1745_07790.
(13) Octanoyl-[acp] + Malonyl-[acyl-carrier protein] => 3-Oxodecanoyl-[acp]. Octanoyl-[acp] + Malonyl-[acyl-carrier protein] <=> 3-Oxodecanoyl-[acp] + CO2 + Acyl-carrier protein (R04960, EC 2.3.1.179). Catalysed by 3-oxoacyl-[acyl-carrier-protein] synthase II: B1745_07820.
(14) 3-Oxodecanoyl-[acp] <=> (3R)-3-Hydroxydecanoyl-[acyl-carrier protein]. (3R)-3-Hydroxydecanoyl-[acyl-carrier protein] + NADP+ <=> 3-Oxodecanoyl-[acp] + NADPH (R04534, EC 1.1.1.100). Catalysed by 3-oxoacyl-[acyl-carrier protein] reductase: B1745_07825, B1745_04815.
(15) (3R)-3-Hydroxydecanoyl-[acyl-carrier protein] <=> trans-Dec-2-enoyl-[acp]. (3R)-3-Hydroxydecanoyl-[acyl-carrier protein] <=> trans-Dec-2-enoyl-[acp] + H2O (R04535, EC 4.2.1.59). Catalysed by 3-hydroxyacyl-[acyl-carrier-protein] dehydratase: B1745_07850, B1745_07810.
(16) trans-Dec-2-enoyl-[acp] <=> Decanoyl-[acp]. Decanoyl-[acp] + NAD+ <=> trans-Dec-2-enoyl-[acp] + NADH + H+ (R04961, EC 1.3.1.9). Catalysed by enoyl-[acyl-carrier protein] reductase I: B1745_07790. Alternatively: Decanoyl-[acp] + NADP+ <=> trans-Dec-2-enoyl-[acp] + NADPH + H+ (R04962, EC 1.3.1.10). Catalysed by enoyl-[acyl-carrier protein] reductase I: B1745_07790.
(17) Decanoyl-[acp] + Malonyl-[acyl-carrier protein] => 3-Oxododecanoyl-[acp]. Decanoyl-[acp] + Malonyl-[acyl-carrier protein] <=> 3-Oxododecanoyl-[acp] + CO2 + Acyl-carrier protein (R04963, EC 2.3.1.179). Catalysed by 3-oxoacyl-[acyl-carrier-protein] synthase II: B1745_07820.
(18) 3-Oxododecanoyl-[acp] <=> (3R)-3-Hydroxydodecanoyl-[acyl-carrier protein]. (3R)-3-Hydroxydodecanoyl-[acyl-carrier protein] + NADP+ <=> 3-Oxododecanoyl-[acp] + NADPH + H+ (R04964, EC 1.1.1.100). Catalysed by 3-oxoacyl-[acyl-carrier protein] reductase: B1745_07825, B1745_04815.
(19) (3R)-3-Hydroxydodecanoyl-[acyl-carrier protein] <=> trans-Dodec-2-enoyl-[acp]. (3R)-3-Hydroxydodecanoyl-[acyl-carrier protein] <=> trans-Dodec-2-enoyl-[acp] + H2O (R04965, EC 4.2.1.59). Catalysed by 3-hydroxyacyl-[acyl-carrier-protein] dehydratase: B1745_07850, B1745_07810.
(20) trans-Dodec-2-enoyl-[acp] <=> Dodecanoyl-[acyl-carrier protein]. Dodecanoyl-[acyl-carrier protein] + NAD+ <=> trans-Dodec-2-enoyl-[acp] + NADH + H+ (R04724, EC 1.3.1.9). Catalysed by enoyl-[acyl-carrier protein] reductase I: B1745_07790. Alternatively: Dodecanoyl-[acyl-carrier protein] + NADP+ <=> trans-Dodec-2-enoyl-[acp] + NADPH + H+ (R04725, EC 1.3.1.10). Catalysed by enoyl-[acyl-carrier protein] reductase I: B1745_07790.
(21) Dodecanoyl-[acyl-carrier protein] + Malonyl-[acyl-carrier protein] => 3-Oxotetradecanoyl-[acp]. Dodecanoyl-[acyl-carrier protein] + Malonyl-[acyl-carrier protein] <=> 3-Oxotetradecanoyl-[acp] + CO2 + Acyl-carrier protein (R04726, EC 2.3.1.179). Catalysed by 3-oxoacyl-[acyl-carrier-protein] synthase II: B1745_07820.
(22) 3-Oxotetradecanoyl-[acp] <=> (3R)-3-Hydroxytetradecanoyl-[acyl-carrier protein]. (3R)-3-Hydroxytetradecanoyl-[acyl-carrier protein] + NADP+ <=> 3-Oxotetradecanoyl-[acp] + NADPH + H+ (R04566, EC 1.1.1.100). Catalysed by 3-oxoacyl-[acyl-carrier protein] reductase: B1745_07825, B1745_04815.
(23) (3R)-3-Hydroxytetradecanoyl-[acyl-carrier protein] <=> trans-Tetradec-2-enoyl-[acp]. (3R)-3-Hydroxytetradecanoyl-[acyl-carrier protein] <=> trans-Tetradec-2-enoyl-[acp] + H2O (R04568, EC 4.2.1.59). Catalysed by 3-hydroxyacyl-[acyl-carrier-protein] dehydratase: B1745_07850, B1745_07810.
(24) trans-Tetradec-2-enoyl-[acp] <=> Tetradecanoyl-[acp]. Tetradecanoyl-[acp] + NAD+ <=> trans-Tetradec-2-enoyl-[acp] + NADH + H+ (R04966, EC 1.3.1.9). Catalysed by enoyl-[acyl-carrier protein] reductase I: B1745_07790. Alternatively: Tetradecanoyl-[acp] + NADP+ <=> trans-Tetradec-2-enoyl-[acp] + NADPH + H+ (R04967, EC 1.3.1.10). Catalysed by enoyl-[acyl-carrier protein] reductase I: B1745_07790.
(25) Tetradecanoyl-[acp] + Malonyl-[acyl-carrier protein] => 3-Oxohexadecanoyl-[acp]. Tetradecanoyl-[acp] + Malonyl-[acyl-carrier protein] <=> 3-Oxohexadecanoyl-[acp] + CO2 + Acyl-carrier protein (R04968, EC 2.3.1.179). Catalysed by 3-oxoacyl-[acyl-carrier-protein] synthase II: B1745_07820.
(26) 3-Oxohexadecanoyl-[acp] <=> (3R)-3-Hydroxypalmitoyl-[acyl-carrier protein]. (3R)-3-Hydroxypalmitoyl-[acyl-carrier protein] + NADP+ <=> 3-Oxohexadecanoyl-[acp] + NADPH + H+ (R04543, EC 1.1.1.100). Catalysed by 3-oxoacyl-[acyl-carrier protein] reductase: B1745_07825, B1745_04815.
(27) (3R)-3-Hydroxypalmitoyl-[acyl-carrier protein] <=> trans-Hexadec-2-enoyl-[acp]. (3R)-3-Hydroxypalmitoyl-[acyl-carrier protein] <=> trans-Hexadec-2-enoyl-[acp] + H2O (R04544, EC 4.2.1.59). Catalysed by 3-hydroxyacyl-[acyl-carrier-protein] dehydratase: B1745_07850, B1745_07810.
(28) trans-Hexadec-2-enoyl-[acp] <=> Hexadecanoyl-[acp]. Hexadecanoyl-[acp] + NAD+ <=> trans-Hexadec-2-enoyl-[acp] + NADH + H+ (R04969, EC 1.3.1.9). Catalysed by enoyl-[acyl-carrier protein] reductase I: B1745_07790. Alternatively: Hexadecanoyl-[acp] + NADP+ <=> trans-Hexadec-2-enoyl-[acp] + NADPH + H+ (R04970, EC 1.3.1.10). Catalysed by enoyl-[acyl-carrier protein] reductase I: B1745_07790.

Reaction sequence 2 (genes listed for only part of it)
(1) Acetyl-CoA <=> Malonyl-CoA. ATP + Acetyl-CoA + HCO3- <=> ADP + Orthophosphate + Malonyl-CoA (R00742, EC 6.4.1.2). Catalysed by acetyl-CoA carboxylase, biotin carboxylase subunit: B1745_07805; acetyl-CoA carboxylase carboxyl transferase subunit alpha: B1745_07795; acetyl-CoA carboxylase carboxyl transferase subunit beta: B1745_07800; acetyl-CoA carboxylase biotin carboxyl carrier protein: B1745_07815.
(2) Malonyl-CoA => Malonyl-[acyl-carrier protein]. Malonyl-CoA + Acyl-carrier protein <=> CoA + Malonyl-[acyl-carrier protein] (R01626, EC 2.3.1.39). Catalysed by [acyl-carrier-protein] S-malonyltransferase: B1745_07830.
(3) From the substrate of step 1: Acetyl-CoA => Acetyl-[acyl-carrier protein]. Reaction R01624. No gene is listed for this step.
(4) Acetyl-[acyl-carrier protein] + Malonyl-[acyl-carrier protein] => Acetoacetyl-[acp]. Reaction R04355 (B1745_07820), as in step 1 of reaction sequence 1.
* Alternative to steps 3-4: Acetyl-CoA + Malonyl-[acyl-carrier protein] => Acetoacetyl-[acp]. Acetyl-CoA + Malonyl-[acyl-carrier protein] <=> Acetoacetyl-[acp] + CoA + CO2 (R10707, EC 2.3.1.180). Catalysed by 3-oxoacyl-[acyl-carrier-protein] synthase III: B1745_07840.

Further reactions
* Acyl-[acyl-carrier protein] + Malonyl-[acyl-carrier protein] => 3-Oxoacyl-[acyl-carrier protein]. Acyl-[acyl-carrier protein] + Malonyl-[acyl-carrier protein] <=> 3-Oxoacyl-[acyl-carrier protein] + CO2 + Acyl-carrier protein (R02768, EC 2.3.1.179). Catalysed by 3-oxoacyl-[acyl-carrier-protein] synthase II: B1745_07820.
* 3-Oxoacyl-[acyl-carrier protein] <=> (3R)-3-Hydroxyacyl-[acyl-carrier protein]. (3R)-3-Hydroxyacyl-[acyl-carrier protein] + NADP+ <=> 3-Oxoacyl-[acyl-carrier protein] + NADPH + H+ (R02767, EC 1.1.1.100). Catalysed by 3-oxoacyl-[acyl-carrier protein] reductase: B1745_07825, B1745_04815.
* (3R)-3-Hydroxyacyl-[acyl-carrier protein] <=> trans-2,3-Dehydroacyl-[acyl-carrier protein]. (3R)-3-Hydroxyacyl-[acyl-carrier protein] <=> trans-2,3-Dehydroacyl-[acyl-carrier protein] + H2O (R10208, EC 4.2.1.59). Catalysed by 3-hydroxyacyl-[acyl-carrier-protein] dehydratase: B1745_07850, B1745_07810.
* trans-2,3-Dehydroacyl-[acyl-carrier protein] <=> Acyl-[acyl-carrier protein]. Acyl-[acyl-carrier protein] + NAD+ <=> trans-2,3-Dehydroacyl-[acyl-carrier protein] + NADH + H+ (R01403, EC 1.3.1.9). Catalysed by enoyl-[acyl-carrier protein] reductase I: B1745_07790.
* trans-2,3-Dehydroacyl-[acyl-carrier protein] <=> Acyl-[acyl-carrier protein]. Acyl-[acyl-carrier protein] + NADP+ <=> trans-2,3-Dehydroacyl-[acyl-carrier protein] + NADPH + H+ (R01404, EC 1.3.1.10). Catalysed by enoyl-[acyl-carrier protein] reductase I: B1745_07790.
* Hexadecanoyl-[acp] + Malonyl-[acyl-carrier protein] => 3-Oxostearoyl-[acp]. Hexadecanoyl-[acp] + Malonyl-[acyl-carrier protein] <=> 3-Oxostearoyl-[acp] + Acyl-carrier protein + CO2 (R07762, EC 2.3.1.179). Catalysed by 3-oxoacyl-[acyl-carrier-protein] synthase II: B1745_07820.
* 3-Oxostearoyl-[acp] <=> (3R)-3-Hydroxyoctadecanoyl-[acyl-carrier protein]. 3-Oxostearoyl-[acp] + NADPH + H+ <=> (3R)-3-Hydroxyoctadecanoyl-[acyl-carrier protein] + NADP+ (R07763, EC 1.1.1.100). Catalysed by 3-oxoacyl-[acyl-carrier protein] reductase: B1745_07825, B1745_04815.
* (3R)-3-Hydroxyoctadecanoyl-[acyl-carrier protein] <=> (2E)-Octadecenoyl-[acp]. (3R)-3-Hydroxyoctadecanoyl-[acyl-carrier protein] <=> (2E)-Octadecenoyl-[acp] + H2O (R07764, EC 2.3.1.-, 4.2.1.-). Catalysed by 3-hydroxyacyl-[acyl-carrier-protein] dehydratase: B1745_07850, B1745_07810.
* (2E)-Octadecenoyl-[acp] <=> Octadecanoyl-[acyl-carrier protein]. (2E)-Octadecenoyl-[acp] + NADH + H+ <=> Octadecanoyl-[acyl-carrier protein] + NAD+ (R07765, EC 1.3.1.9). Catalysed by enoyl-[acyl-carrier protein] reductase I: B1745_07790.

Other genes on the map
* B1745_07835: acyl carrier protein [K02078]
* B1745_02735: acyl carrier protein [K02078]

This pathway is Fatty acid biosynthesis - Lactobacillus amylolyticus.
KEGG pathway lamy00061
Class: Metabolism > Lipid metabolism

Modules complete in this genome
* Fatty acid biosynthesis, initiation (M00082)
* Fatty acid biosynthesis, elongation (M00083)
